MapMan bin: Protein biosynthesis > ribosome biogenesis > large ribosomal subunit (LSU) > LSU processome > pre-60S ribosomal subunit nuclear assembly > regulatory GTPase (NUG2)
Species: Physcomitrium patens
Database: MapMan bin assignment (MapMan store resource 542)
Identifier: 17.1.2.2.1.15
Parent bin: Protein biosynthesis > ribosome biogenesis > large ribosomal subunit (LSU) > LSU processome > pre-60S ribosomal subunit nuclear assembly

Genes assigned to this bin (1):
- pp3c1_3230v3.1
